Arginine biosynthesis - Petroclostridium sp. X23
KEGG pathway petr00220
Organism: Petroclostridium sp. X23 (Prokaryotes > Bacteria > Clostridia > Petroclostridium)
Derived from the reference map by orthology, which does not show that the pathway is active here.
Class: Metabolism > Amino acid metabolism

[Arginine biosynthesis, ornithine => arginine (module M00844, complete in this genome)]
(1) Carbamoyl phosphate + L-Ornithine => L-Citrulline. Carbamoyl phosphate + L-Ornithine <=> Orthophosphate + L-Citrulline (R01398, EC 2.1.3.3). Catalysed by ornithine carbamoyltransferase: argF (QKW49_21785).
(2) L-Citrulline + L-Aspartate => N-(L-Arginino)succinate. ATP + L-Citrulline + L-Aspartate <=> AMP + Diphosphate + N-(L-Arginino)succinate (R01954, EC 6.3.4.5). Catalysed by argininosuccinate synthase: QKW49_05530.
(3) N-(L-Arginino)succinate => L-Arginine + Fumarate. N-(L-Arginino)succinate <=> Fumarate + L-Arginine (R01086, EC 4.3.2.1). Catalysed by argininosuccinate lyase: argH (QKW49_05535), QKW49_09550, QKW49_09555, argH (QKW49_20785), argH (QKW49_20855).

[Arginine biosynthesis, glutamate => acetylcitrulline => arginine (module M00845, partly present)]
(1) L-Glutamate => N-Acetyl-L-glutamate. Reaction R00259. No gene is listed for this step.
(2) N-Acetyl-L-glutamate => N-Acetyl-L-glutamate 5-phosphate. ATP + N-Acetyl-L-glutamate <=> ADP + N-Acetyl-L-glutamate 5-phosphate (R02649, EC 2.7.2.8). Catalysed by acetylglutamate kinase: argB (QKW49_21880).
(3) N-Acetyl-L-glutamate 5-phosphate => N-Acetyl-L-glutamate 5-semialdehyde. N-Acetyl-L-glutamate 5-semialdehyde + Orthophosphate + NADP+ <=> N-Acetyl-L-glutamate 5-phosphate + NADPH + H+ (R03443, EC 1.2.1.38). Catalysed by N-acetyl-gamma-glutamyl-phosphate reductase: argC (QKW49_21885).
(4) N-Acetyl-L-glutamate 5-semialdehyde => N-Acetylornithine. N-Acetylornithine + 2-Oxoglutarate <=> N-Acetyl-L-glutamate 5-semialdehyde + L-Glutamate (R02283, EC 2.6.1.11). Catalysed by acetylornithine/N-succinyldiaminopimelate aminotransferase: QKW49_21800.
(5) N-Acetylornithine + Carbamoyl phosphate => N-Acetyl-L-citrulline. Reaction R07245. No gene is listed for this step.
(6) N-Acetyl-L-citrulline => L-Citrulline. N-Acetyl-L-citrulline + H2O <=> Acetate + L-Citrulline (R09107, EC 3.5.1.16). Catalysed by acetylornithine deacetylase: QKW49_13225, QKW49_13270.
(7) L-Citrulline + L-Aspartate => N-(L-Arginino)succinate. Reaction R01954 (QKW49_05530), as in step 2 of module M00844.
(8) N-(L-Arginino)succinate => L-Arginine + Fumarate. Reaction R01086 (argH, QKW49_09550, QKW49_09555), as in step 3 of module M00844.

[Ornithine-ammonia cycle (module M00978, partly present)]
(1) Ammonia => L-Glutamine. ATP + L-Glutamate + Ammonia <=> ADP + Orthophosphate + L-Glutamine (R00253, EC 6.3.1.2). Catalysed by glutamine synthetase: QKW49_06010, glnA (QKW49_11690).
(2) L-Glutamine => Carbamoyl phosphate. 2 ATP + L-Glutamine + HCO3- + H2O <=> 2 ADP + Orthophosphate + L-Glutamate + Carbamoyl phosphate (R00575, EC 6.3.5.5). Catalysed by carbamoyl-phosphate synthase large subunit: carB (QKW49_01875), carB (QKW49_21790); carbamoyl-phosphate synthase small subunit: QKW49_01880, carA (QKW49_21795).
(3) Carbamoyl phosphate => L-Citrulline. Reaction R01398 (argF), as in step 1 of module M00844.
(4) L-Citrulline => N-(L-Arginino)succinate. Reaction R01954 (QKW49_05530), as in step 2 of module M00844.
(5) N-(L-Arginino)succinate => L-Arginine. Reaction R01086 (argH, QKW49_09550, QKW49_09555), as in step 3 of module M00844.
(6) L-Arginine => CO2 + Ammonia. Reaction R13308. No gene is listed for this step.

[Further reactions]
  N-Acetylornithine => L-Ornithine. N-Acetylornithine + H2O <=> Acetate + L-Ornithine (R00669, EC 3.5.1.16). Catalysed by acetylornithine deacetylase: QKW49_13225, QKW49_13270.
  L-Arginine => L-Ornithine + Urea. L-Arginine + H2O <=> L-Ornithine + Urea (R00551, EC 3.5.3.1). Catalysed by arginase: rocF (QKW49_19450).
  L-Glutamate <=> Ammonia. L-Glutamate + NAD+ + H2O <=> 2-Oxoglutarate + Ammonia + NADH + H+ (R00243, EC 1.4.1.2). Catalysed by glutamate dehydrogenase: QKW49_24225.
  L-Glutamate <=> Ammonia. L-Glutamate + NADP+ + H2O <=> 2-Oxoglutarate + Ammonia + NADPH + H+ (R00248, EC 1.4.1.4). Catalysed by glutamate dehydrogenase (NADP+): gdhA (QKW49_11710).
  L-Glutamine => Ammonia. L-Glutamine + H2O <=> L-Glutamate + Ammonia (R00256, EC 6.3.5.5). Catalysed by carbamoyl-phosphate synthase large subunit: carB; carbamoyl-phosphate synthase small subunit: QKW49_01880, carA.
  2-Oxoglutarate => L-Glutamate. L-Aspartate + 2-Oxoglutarate <=> Oxaloacetate + L-Glutamate (R00355, EC 2.6.1.1). Catalysed by aspartate aminotransferase: QKW49_01290, QKW49_24230.

[Modules complete in this genome]
  Arginine biosynthesis, ornithine => arginine (M00844)
